MapMan bin: Carbohydrate metabolism > starch metabolism > degradation > phosphorylation > regulatory protein (ESV1) of dikinase activities
Species: Spirodela polyrhiza
Database: MapMan bin assignment (MapMan store resource 545)
Identifier: 3.2.3.1.3
Parent bin: Carbohydrate metabolism > starch metabolism > degradation > phosphorylation

Genes assigned to this bin (2):
- spipo11g0038700
- spipo1g0076400
